Protein modification > glycosylation > N-linked glycosylation > oligosaccharyl transferase (OST) complex > component OST1
Aegilops tauschii, MapMan bin assignment (PLAZA 5.0)

Identifier: 18.1.1.5.1
Parent bin: Protein modification > glycosylation > N-linked glycosylation > oligosaccharyl transferase (OST) complex

Genes assigned to this bin (1):
- AET2Gv21311400
